One subsystem of EMBL GEMs Marinobacterium georgiense DSM 11526, a genome-scale metabolic model of Marinobacterium georgiense DSM 11526: 7 reactions and 7 genes.
The model file names no subsystems; reactions are grouped by the subsystem or pathway that their identifiers have in BiGG, VMH, KEGG or MetaCyc, so a group may be only a fragment of its pathway.

1. Isocitrate lyase, EC 4.1.3.1
   Isocitrate => Glyoxylate + Succinate  (cytosol)
   Genes: WP_091824182.1

2. Malate synthase, EC 2.3.3.9
   Acetyl-CoA + Glyoxylate + H2O => CoA + H+ + L-Malate  (cytosol)
   Genes: WP_091827248.1

3. Malic enzyme (NAD), EC 1.1.1.39
   L-Malate + NAD+ => CO2 + NADH + Pyruvate  (cytosol)
   Genes: WP_091827232.1

4. Inorganic diphosphatase, EC 3.6.1.1
   H2O + Diphosphate => H+ + 2 Phosphate  (cytosol)
   Genes: WP_091825366.1 or WP_091826896.1

5. Inorganic triphosphatase, EC 3.6.1.25
   H2O + Inorganic triphosphate => H+ + Phosphate + Diphosphate  (cytosol)
   Genes: WP_091826896.1

6. Phosphoenolpyruvate carboxylase, EC 4.1.1.31
   CO2 + H2O + Phosphoenolpyruvate => H+ + Oxaloacetate + Phosphate  (cytosol)
   Genes: WP_091825282.1

7. Phosphoenolpyruvate carboxykinase, EC 4.1.1.49
   ATP + Oxaloacetate => ADP + CO2 + Phosphoenolpyruvate  (cytosol)
   Genes: WP_091826304.1

Genes: WP_091824182.1, WP_091827248.1, WP_091827232.1, WP_091825366.1, WP_091826896.1, WP_091825282.1, WP_091826304.1

Subsystem: Anaplerotic Reactions